Caprolactam degradation - Acinetobacter venetianus
KEGG pathway avz00930
Organism: Acinetobacter venetianus (Prokaryotes > Bacteria > other Gammaproteobacteria > Acinetobacter)
Genes are placed on KEGG's reference pathway by orthology. The organism may not use every step.
Only part of this genome's gene assignments is listed here.
Class: Metabolism > Xenobiotics biodegradation and metabolism

## Reactions
* 5-Carboxy-2-pentenoyl-CoA => (3S)-3-Hydroxyadipyl-CoA. 5-Carboxy-2-pentenoyl-CoA + H2O <=> (3S)-3-Hydroxyadipyl-CoA (R06942, EC 4.2.1.17). Catalysed by 3-hydroxyacyl-CoA dehydrogenase / enoyl-CoA hydratase / 3-hydroxybutyryl-CoA epimerase: HWI77_03150; 3-hydroxyacyl-CoA dehydrogenase / enoyl-CoA hydratase / 3-hydroxybutyryl-CoA epimerase / enoyl-CoA isomerase: fadB (HWI77_15405).
* (3S)-3-Hydroxyadipyl-CoA => 3-Oxoadipyl-CoA. (3S)-3-Hydroxyadipyl-CoA + NAD+ <=> 3-Oxoadipyl-CoA + NADH + H+ (R06941, EC 1.1.1.35). Catalysed by 3-hydroxyacyl-CoA dehydrogenase / enoyl-CoA hydratase / 3-hydroxybutyryl-CoA epimerase: HWI77_03150; 3-hydroxyacyl-CoA dehydrogenase / enoyl-CoA hydratase / 3-hydroxybutyryl-CoA epimerase / enoyl-CoA isomerase: fadB.
* Cyclohexyl isocyanide => N-Cyclohexylformamide. N-Cyclohexylformamide <=> Cyclohexyl isocyanide + H2O (R05771, EC 4.2.1.103). Catalysed by cyclohexyl-isocyanide hydratase: HWI77_19085.
